LPS lipid A biosynthesis in Rhodococcoides fascians

Class: Bacterial outer membrane biogenesis. Proteins placed by automatic annotation (unreviewed entries).

Member: UDP-N-acetylglucosamine diphosphorylase (EC 2.7.7.23); glucosamine-1-phosphate N-acetyltransferase (EC 2.3.1.157). Genes: glmU (A3Q41_02842, A0A143QLU4)
  N-acetyl-alpha-D-glucosamine 1-phosphate + UTP + H(+) = UDP-N-acetyl-alpha-D-glucosamine + diphosphate [RHEA:13509]
  alpha-D-glucosamine 1-phosphate + acetyl-CoA = N-acetyl-alpha-D-glucosamine 1-phosphate + CoA + H(+) [RHEA:13725]
